Organism: Fictibacillus arsenicus. Proteins placed by automatic annotation (unreviewed entries).

Member: purine-nucleoside phosphorylase (EC 2.4.2.1). Genes: ABE41_012195 (A0A1B1Z5L6)
  a purine 2'-deoxy-D-ribonucleoside + phosphate = a purine nucleobase + 2-deoxy-alpha-D-ribose 1-phosphate [RHEA:36431]

Pathway: purine nucleoside salvage (purine metabolism) in Fictibacillus arsenicus.
